Inflammatory bowel disease signaling
Pan troglodytes pathway, WikiPathways WP5198
This pathway was inferred from Homo sapiens pathway WP5198.gpml (WP5198_r142097) with a 98.0% conversion rate.
Classified as: signaling pathway involving second messengers; lymphocyte; T-helper 17 cell; altered cytokine mediated signaling pathway; colon macrophage; inflammatory bowel disease; colitis; immune system disease; interleukin-12 family mediated signaling pathway; colonic disease; ulcerative colitis; macrophage; disease pathway; T-helper 2 cell; Toll-like receptor signaling pathway; Crohn's disease; naive thymus-derived CD4-positive, alpha-beta T cell; T-helper 1 cell; interleukin-2 signaling pathway; professional antigen presenting cell

Pathway representing the inflammatory bowel disease showing steps leading to Crohn's disease and ulcerative colitis.

Interactions:
- Antigen leads to Antigen
- Peptidoglycans leads to TLR2
- TLR2 leads to NFKB1
- NFKB1 -> TNF (transcription/translation)
- TNF leads to Inflammation (dashed line)
- Lipopolysaccarides is converted to TLR4
- TLR4 leads to NFKB1
- Flagellin is converted to TLR5
- TLR5 leads to NFKB1
- Peptidoglycan stimulates TLR2 (PMID 17332878)
- TLR2 stimulates NFKB1 (PMID 17332878)
- NFKB1 stimulates DNA
- MDP leads to NOD2 (PMID 31886308)
- NOD2 inhibits NFKB1 (PMID 17332878, 31886308)
- cell stimulates IFNG
- cell stimulates IL12A
- cell stimulates IL18
- cell stimulates (TGFB1, IL6)
- cell stimulates [T-cell receptor signaling]
- cell stimulates TGFB1
- cell stimulates IL4
- IFNG is converted to IFNGR1
- IFNGR1 stimulates STAT1
- STAT1 stimulates DNA
- DNA stimulates TBX21
- TBX21 inhibits (IL5, IL4) (dashed line)
- TBX21 is converted to IL12RB2 (dashed line)
- IL12A is converted to (IL12RB2, IL12RB1) (PMID 33859636)
- (IL12RB2, IL12RB1) stimulates STAT4
- (IL12RB2, IL12RB1) stimulates DNA (dashed line)
- STAT4 stimulates IL2 (dashed line)
- IL2 stimulates Inhibition of activated Th2 cell (dashed line)
- DNA stimulates IL18RAP
- IL18RAP stimulates AP1 (dashed line)
- IL18RAP stimulates NFKB1 (dashed line)
- AP1 stimulates DNA
- DNA stimulates IFNG
- IFNG stimulates Tissue injury (dashed line)
- IFNG stimulates (NOD2, TLR2)
- (NOD2, TLR2) stimulates (TNF, IL6, IL1A)
- (TNF, IL6, IL1A) stimulates Crohn's disease (dashed line)
- IL18 is converted to IL18RAP
- (TGFB1, IL6) stimulates (STAT3, SMAD2) (promoted by IL21; dashed line)
- (STAT3, SMAD2) stimulates DNA
- DNA stimulates IL21 (PMID 33859636)
- IL21 stimulates IL21R
- IL21R stimulates STAT3
- STAT3 stimulates DNA
- DNA stimulates (IL23R, IL12RB1) (dashed line)
- (IL23R, IL12RB1) stimulates STAT3 (PMID 33859636)
- DNA stimulates (RORA, RORC)
- (RORA, RORC) stimulates DNA
- DNA stimulates (IL17F, IL22) (PMID 33859636, 18653729)
- TGFB1 stimulates FOXP3 [vesicle] (dashed line)
- IL4 is converted to (IL2RG, IL4R)
- (IL2RG, IL4R) stimulates STAT6
- STAT6 stimulates DNA
- DNA stimulates GATA3
- GATA3 stimulates DNA
- GATA3 inhibits IFNG (dashed line)
- DNA stimulates IL4 (dashed line)
- DNA stimulates IL5
- DNA stimulates IL13
- IL13 stimulates Inhibition of activated Th1 cell (dashed line)
- DNA stimulates IL10
- cell stimulates IL18RAP (dashed line)
- cell leads to cell (dashed line)
- cell stimulates FOXP3 [vesicle]
- cell leads to Crohn's disease (dashed line)
- MHC class 2 (PATR-DMA) stimulates TCR
- MHC class 2 (PATR-DMA) leads to IL23A (PMID 33859636)
- IL23A leads to (IL23R, IL12RB1) (PMID 33859636)
- FOXP3 inhibits (RORA, RORC)
- vesicle stimulates IL13
- IL13 stimulates Ulcerative colitis (dashed line)
- vesicle stimulates (TGFB1, IL10)
- (TGFB1, IL10) stimulates Inhibition of IBD (dashed line)
- (NFATC1, MAF) stimulates DNA
- DNA stimulates IL4
- ? stimulates Ulcerative colitis (dashed line)

Genes and proteins (42): NFKB1, IL18RAP, STAT1, IL5, IFNG, TNF, TBX21, STAT6, IL17F, IL23A, STAT3, IL2RG, IL12A, IL4, IL10, GATA3, TGFB1, FOXP3, IFNGR1, NOD2, IL6, PATR-DMA, RORA, TLR2, IL12RB2, TLR5, IL13, IL23R, STAT4, IL18, NFATC1, IL12RB1, TLR4, IL2, IL21, IL21R, IL1A, SMAD2, IL4R, MAF, RORC, IL22

Metabolites: Peptidoglycan (CHEBI:8005), MDP (CHEBI:183049)

Linked pathways: T-cell receptor signaling; Nod-like receptor signaling; JAK/STAT signaling; Toll-like receptor signaling; Cytokine-cytokine receptor interaction
Diagram labels: INFLAMMATORY BOWEL DISEASE; Luminal bacteria (e.g. Enscherichia coli, Mycobacterium avium paratuberculosis); Intestinal wall; Th1 lymphocyte; Bacterial invasion; Increase frequency of Th17 cells; Antigen processing and presentation; Th17 lymphocyte; APC; Macrophage; TH0 cell; Th17 cell differentiation; NKT cell; Th2 lymphocyte; Treg cell
References:
- Kobayashi T et al. (2008) IL23 differentially regulates the Th1/Th17 balance in ulcerative colitis and Crohn's disease. Gut. PMID 18653729
- Strober W et al. (2007) The fundamental basis of inflammatory bowel disease. J Clin Invest. PMID 17332878
- Guan Q (2019) A Comprehensive Review and Update on the Pathogenesis of Inflammatory Bowel Disease. J Immunol Res. PMID 31886308
- Schmitt H et al. (2021) Role of the IL23/IL17 Pathway in Crohn's Disease. Front Immunol. PMID 33859636